Pathway: Viral life cycle - HIV-1 - Halobacterium litoreum
KEGG pathway hlu03250
Organism: Halobacterium litoreum (Prokaryotes > Archaea > Methanobacteriota > Halobacterium)
Derived from the reference map by orthology, which does not show that the pathway is active here.
Class: Genetic Information Processing > Information processing in viruses

## Genes
- LT972_01840: peptidylprolyl isomerase [K03767; EC 5.2.1.8]
- LT972_01205: DNA-directed RNA polymerase, subunit E'' [K15171]
- LT972_10930: transcription elongation factor Spt5 [K15172]
